Organism: Mus musculus (translated from human by orthology)

Regulation collected from pathway and interaction resources:
1. Ar (Androgen receptor) regulates transcription of [this gene product] [HTRIdb; PMID 20610535]

Target: Jph1
Identifier: Q9ET80
Protein name: Junctophilin-1